Organism: Varanus komodoensis. Proteins placed by automatic annotation (unreviewed entries).

Sub-pathway: phosphatidylglycerol from CDP-diacylglycerol
Step 1 of 2: CDP-diacylglycerol--glycerol-3-phosphate 1-phosphatidyltransferase (EC 2.7.8.5). Genes: PGS1 (A0A8D2J2L6)
  a CDP-1,2-diacyl-sn-glycerol + sn-glycerol 3-phosphate = a 1,2-diacyl-sn-glycero-3-phospho-(1'-sn-glycero-3'-phosphate) + CMP + H(+) [RHEA:12593]

Pathway: phosphatidylglycerol biosynthesis (phospholipid metabolism) in Varanus komodoensis.
